Pathway: Vitamin B6 metabolism - Sulfurifustis variabilis
KEGG pathway sva00750
Organism: Sulfurifustis variabilis (Prokaryotes > Bacteria > other Gammaproteobacteria > Sulfurifustis)
The steps and any description are KEGG's general ones. This genome's genes are matched to them by orthology.
Class: Metabolism > Metabolism of cofactors and vitamins

[Pyridoxal phosphate biosynthesis, erythrose-4P => pyridoxal-P (module M00124, partly present)]
(1) D-Erythrose 4-phosphate <=> 4-Phospho-D-erythronate. Reaction R01825. No gene is listed for this step.
(2) 4-Phospho-D-erythronate <=> 2-Oxo-3-hydroxy-4-phosphobutanoate. Reaction R04210. No gene is listed for this step.
(3) 2-Oxo-3-hydroxy-4-phosphobutanoate <=> O-Phospho-4-hydroxy-L-threonine. O-Phospho-4-hydroxy-L-threonine + 2-Oxoglutarate <=> 2-Oxo-3-hydroxy-4-phosphobutanoate + L-Glutamate (R05085, EC 2.6.1.52). Catalysed by phosphoserine aminotransferase: SVA_2076.
(4) O-Phospho-4-hydroxy-L-threonine => 2-Amino-3-oxo-4-phosphonooxybutyrate. O-Phospho-4-hydroxy-L-threonine + NAD+ <=> 2-Amino-3-oxo-4-phosphonooxybutyrate + NADH + H+ (R05681, EC 1.1.1.262). Catalysed by 4-hydroxythreonine-4-phosphate dehydrogenase: SVA_3609.
(5) 2-Amino-3-oxo-4-phosphonooxybutyrate => 3-Amino-2-oxopropyl phosphate. 2-Amino-3-oxo-4-phosphonooxybutyrate <=> 3-Amino-2-oxopropyl phosphate + CO2 (R07406, EC 1.1.1.262). Catalysed by 4-hydroxythreonine-4-phosphate dehydrogenase: SVA_3609.
(6) 3-Amino-2-oxopropyl phosphate => Pyridoxine phosphate. 3-Amino-2-oxopropyl phosphate + 1-Deoxy-D-xylulose 5-phosphate <=> Pyridoxine phosphate + Orthophosphate + 2 H2O (R05838, EC 2.6.99.2). Catalysed by pyridoxine 5-phosphate synthase: SVA_1672.
(7) Pyridoxine phosphate => Pyridoxal phosphate. Pyridoxine phosphate + Oxygen <=> Hydrogen peroxide + Pyridoxal phosphate (R00278, EC 1.4.3.5). Catalysed by pyridoxamine 5'-phosphate oxidase: SVA_3781.

[Further reactions]
- O-Phospho-4-hydroxy-L-threonine => 4-Hydroxy-L-threonine. O-Phospho-4-hydroxy-L-threonine + H2O <=> 4-Hydroxy-L-threonine + Orthophosphate (R05086, EC 4.2.3.1). Catalysed by threonine synthase: SVA_1699.
- Pyridoxine <=> Pyridoxal. Pyridoxine + Oxygen <=> Pyridoxal + Hydrogen peroxide (R01711, EC 1.4.3.5). Catalysed by pyridoxamine 5'-phosphate oxidase: SVA_3781.
- Pyridoxamine phosphate => Pyridoxal phosphate. Pyridoxamine phosphate + H2O + Oxygen <=> Pyridoxal phosphate + Ammonia + Hydrogen peroxide (R00277, EC 1.4.3.5). Catalysed by pyridoxamine 5'-phosphate oxidase: SVA_3781.
- Pyridoxamine <=> Pyridoxal. Pyridoxamine + H2O + Oxygen <=> Pyridoxal + Ammonia + Hydrogen peroxide (R01710, EC 1.4.3.5). Catalysed by pyridoxamine 5'-phosphate oxidase: SVA_3781.
